A KEGG organism pathway
Organism: Enterococcus lactis (Prokaryotes > Bacteria > Bacilli > Enterococcus)
Projected from a reference pathway through KEGG orthologs, so not all of it need apply to this organism.

## Interactions and regulation (reference wiring, genes placed by orthology)
  I4Q40_07325 [agrC]/I4Q40_02380 [agrC]/I4Q40_03095 [agrC] activates I4Q40_02375 [agrA] by phosphorylation.
  I4Q40_02375 [agrA] induces expression of I4Q40_02375 [agrA], I4Q40_07325 [agrC]/I4Q40_02380 [agrC]/I4Q40_03095 [agrC] and I4Q40_02385 [agrB].
  Oxygen activates I4Q40_06950 [ciaH].
  I4Q40_06950 [ciaH] activates I4Q40_06945 [ciaR] by phosphorylation.
  I4Q40_02440 [luxS] is linked to R-THMF (relation type not given).
  lacD inhibits I4Q40_10190 [ropB] group (I4Q40_10190 [ropB], I4Q40_10630 [ropB], I4Q40_12695 [ropB], I4Q40_03515 [ropB]).
  I4Q40_02385 [agrB] is linked to I4Q40_07325 [agrC]/I4Q40_02380 [agrC]/I4Q40_03095 [agrC] via GBAP.
  I4Q40_08695 [plcR] induces expression of I4Q40_08695 [plcR].

## Genes
  I4Q40_02440: S-ribosylhomocysteine lyase [K07173; EC 4.4.1.21]
  I4Q40_07275: amino acid permease [K20265]
  I4Q40_01795: amino acid permease [K20265]
  I4Q40_02125: amino acid permease [K20265]
  ribD (I4Q40_00175): bifunctional diaminohydroxyphosphoribosylaminopyrimidine deaminase/5-amino-6-(5-phosphoribosylamino)uracil reductase RibD [K11752; EC 3.5.4.26, 1.1.1.193]
  I4Q40_02385: accessory gene regulator B family protein [K07813]
  I4Q40_07325: GHKL domain-containing protein [K07706; EC 2.7.13.3]
  I4Q40_02380: sensor histidine kinase [K07706; EC 2.7.13.3]
  I4Q40_03095: GHKL domain-containing protein [K07706; EC 2.7.13.3]
  I4Q40_02375: response regulator transcription factor [K07707]
  I4Q40_06950: HAMP domain-containing histidine kinase [K14982; EC 2.7.13.3]
  I4Q40_06945: response regulator transcription factor [K14983]
  I4Q40_10795: peptide ABC transporter substrate-binding protein [K15580]
  I4Q40_00115: peptide ABC transporter substrate-binding protein [K15580]
  I4Q40_10785: ABC transporter permease [K15581]
  I4Q40_00120: ABC transporter permease [K15581]
  I4Q40_10780: ABC transporter permease [K15582]
  I4Q40_00125: ABC transporter permease [K15582]
  I4Q40_10775: ABC transporter ATP-binding protein [K15583]
  I4Q40_00130: ABC transporter ATP-binding protein [K15583]
  I4Q40_10770: ABC transporter ATP-binding protein [K10823]
  I4Q40_00135: ATP-binding cassette domain-containing protein [K10823]
  I4Q40_00545: oligopeptide ABC transporter substrate-binding protein [K02035]
  I4Q40_00535: ABC transporter permease [K02033]
  I4Q40_00540: ABC transporter permease [K02034]
  I4Q40_00525: ABC transporter ATP-binding protein [K02031]
  I4Q40_00530: ABC transporter ATP-binding protein [K02032]
  I4Q40_10190: helix-turn-helix domain-containing protein [K20375]
  I4Q40_10630: helix-turn-helix domain-containing protein [K20375]
  I4Q40_12695: Rgg/GadR/MutR family transcriptional regulator [K20375]
  I4Q40_03515: helix-turn-helix domain-containing protein [K20375]
  lacD (I4Q40_00665): tagatose-bisphosphate aldolase [K01635; EC 4.1.2.40]
  lacD (I4Q40_01545): tagatose-bisphosphate aldolase [K01635; EC 4.1.2.40]
  I4Q40_13135: membrane protein insertase YidC [K03217]
  yidC (I4Q40_04455): membrane protein insertase YidC [K03217]
  I4Q40_12940: FMN-binding protein [K20379]
  secE (I4Q40_11455): preprotein translocase subunit SecE [K03073]
  secG (I4Q40_03940): preprotein translocase subunit SecG [K03075]
  secY (I4Q40_00425): preprotein translocase subunit SecY [K03076]
  yajC (I4Q40_01135): preprotein translocase subunit YajC [K03210]
  secA (I4Q40_04085): preprotein translocase subunit SecA [K03070; EC 7.4.2.8]
  ftsY (I4Q40_00575): signal recognition particle-docking protein FtsY [K03110]
  ffh (I4Q40_04660): signal recognition particle protein [K03106; EC 3.6.5.4]
  I4Q40_08695: helix-turn-helix domain-containing protein [K20391]

## Compounds on the reference map, across all species
Oxygen; Orthophosphate; Sulfate; Succinate semialdehyde; 4-Aminobutanoate; L-Noradrenaline; L-Adrenaline; L-Fucose; N-Butyryl-L-homoserine lactone; N-(3-Oxooctanoyl)homoserine lactone; N-Heptanoylhomoserine lactone; N-(3-Hydroxy-7-cis-tetradecenoyl)homoserine lactone; 2-Heptyl-3-hydroxy-quinolone; AI-2; 3',5'-Cyclic diGMP; CAI-1; N-Acyl-L-homoserine lactone; cis-11-Methyl-2-dodecenoic acid; 2-Heptyl-4(1H)-quinolone; N-(4-Coumaroyl)-L-homoserine lactone; (4S)-4-Hydroxy-5-phosphooxypentane-2,3-dione; N-(3-Hydroxybutanoyl)-L-homoserine lactone; N-Hexanoyl-L-homoserine lactone; N-(3-Oxohexanoyl)-L-homoserine lactone; N-Octanoyl-L-homoserine lactone; N-3-Hydroxyoctanoyl-L-homoserine lactone; N-3-Oxo-dodecanoyl-L-homoserine lactone; cis-2-Dodecenoic acid; AIP-1; CSP; CSP; Blp; SHP2; SHP3; cCF10; iCF10; cAD1; iAD1; ComX pheromone; PhrA pentapeptide; PhrC pentapeptide; PhrE pentapeptide; PhrF pentapeptide; PhrG pentapeptide; PhrH pentapeptide; PhrK pentapeptide; NprX peptide; PapR peptide; AIP-2; AIP-3; AIP-4; AgrD peptide; AgrD1 peptide; GBAP; R-THMF

This pathway is Quorum sensing - Enterococcus lactis.
KEGG pathway elac02024
Class: Cellular Processes > Cellular community - prokaryotes

Quorum sensing (QS) is a regulatory system that allows bacteria to share information about cell density and adjust gene expression accordingly. All QS bacteria produce and release chemical signal molecules called autoinducers (AIs) that increase in concentration as a function of cell density. The most commonly studied AIs belong to one of the following three categories: acylated homoserine lactones, also referred to as AI-1, used by Gram-negative bacteria; peptide signals, used by Gram-positive bacteria; and AI-2, used by both Gram-negative and Gram-positive bacteria. QS can be divided into at least 4 steps: production of AIs by the bacterial cell; release of AIs, either actively or passively, into the surrounding environment; recognition of AIs by specific receptors; and leading to changes in gene regulation once they exceed a threshold concentration. The processes controlled by QS include virulence, competence, conjugation, antibiotic production, motility, sporulation, and biofilm formation.

## Related pathways
  Flagellar assembly
